Lipid metabolism > sphingolipid biosynthesis > serine C-palmitoyltransferase complex > small regulatory subunit ssSPT
Sequoiadendron giganteum, MapMan bin assignment (PLAZA 5.0)

Identifier: 5.4.1.3
Parent bin: Lipid metabolism > sphingolipid biosynthesis > serine C-palmitoyltransferase complex

Genes assigned to this bin (1):
- SEGI_00006
